Menaquinone biosynthesis in Pelotomaculum propionicicum

Class: Quinol/quinone metabolism. Proteins placed by automatic annotation (unreviewed entries).

Sub-pathway: menaquinol from 1,4-dihydroxy-2-naphthoate
Step 2 of 2: demethylmenaquinone methyltransferase (EC 2.1.1.163). Genes: menG (Pmgp_03385, A0A4Y7RJT8)
  a 2-demethylmenaquinol + S-adenosyl-L-methionine = a menaquinol + S-adenosyl-L-homocysteine + H(+) [RHEA:42640]

Not placed at a step:
Member: aminodeoxyfutalosine synthase (EC 2.5.1.120). Genes: mqnE (Pmgp_00581, A0A4Y7RVQ8)
  3-[(1-carboxyvinyl)-oxy]benzoate + S-adenosyl-L-methionine + H2O = 6-amino-6-deoxyfutalosine + hydrogencarbonate + L-methionine + H(+) [RHEA:33075]
Member: cyclic dehypoxanthinyl futalosine synthase (EC 1.21.98.1). Genes: mqnC (Pmgp_00583, A0A4Y7RVD4)
  dehypoxanthine futalosine + S-adenosyl-L-methionine = cyclic dehypoxanthinylfutalosinate + 5'-deoxyadenosine + L-methionine + H(+) [RHEA:33083]
Member: chorismate dehydratase (EC 4.2.1.151). Genes: mqnA_2 (Pmgp_02185, A0A4Y7RPE9), mqnA_1 (Pmgp_00582, A0A4Y7RVC2)
  chorismate = 3-[(1-carboxyvinyl)-oxy]benzoate + H2O [RHEA:40051]
